Protein modification > S-glutathionylation > glutaredoxin
Amborella trichopoda, MapMan bin assignment (PLAZA 5.0)

Identifier: 18.8.1
Parent bin: Protein modification > S-glutathionylation

Genes assigned to this bin (12):
ATR0706G096, ATR0661G034, ATR0602G103, ATR1091G056, ATR0789G117, ATR0582G265, ATR0706G265, ATR1098G140, ATR0580G076, ATR0787G009, ATR0706G258, ATR0012G017
